A KEGG organism pathway
Organism: Helicobacter cinaedi PAGU611 (Prokaryotes > Bacteria > Campylobacterota > Helicobacter)
Projected from a reference pathway through KEGG orthologs, so not all of it need apply to this organism.

Reaction sequence 1
1) L-Serine => O-Acetyl-L-serine. L-Serine + Acetyl-CoA <=> O-Acetyl-L-serine + CoA (R00586, EC 2.3.1.30). Catalysed by serine O-acetyltransferase: HCN_1122, HCN_1220, cysE (HCN_2004).
2) O-Acetyl-L-serine + Hydrogen sulfide => L-Cysteine. O-Acetyl-L-serine + Hydrogen sulfide <=> L-Cysteine + Acetate (R00897, EC 2.5.1.47). Catalysed by cysteine synthase: cysK_2 (HCN_0367), cysK_1 (HCN_1178).

Further reactions
  Thiosulfate => Sulfite. Thiosulfate + Cyanide ion <=> Sulfite + Thiocyanate (R01931, EC 2.8.1.1). Catalysed by thiosulfate/3-mercaptopyruvate sulfurtransferase: HCN_0183.
  L-Homoserine => O-Succinyl-L-homoserine. Succinyl-CoA + L-Homoserine <=> CoA + O-Succinyl-L-homoserine (R01777, EC 2.3.1.46). Catalysed by homoserine O-succinyltransferase/O-acetyltransferase: HCN_0264.
  Dimethyl sulfone => Methanesulfonic acid. Dimethyl sulfone + 2 Reduced FMN + 2 Oxygen <=> Methanesulfonic acid + Formaldehyde + 2 FMN + 2 H2O (R10203, EC 1.14.14.35). Catalysed by dimethylsulfone monooxygenase: HCN_2034.

The pathway described above: Sulfur metabolism - Helicobacter cinaedi PAGU611
KEGG pathway hcp00920
Class: Metabolism > Energy metabolism

Modules complete in this genome
  Cysteine biosynthesis, serine => cysteine (M00021)
